EMBL GEMs Rathayibacter toxicus WAC3373: Membrane Lipid Metabolism
Organism: Rathayibacter toxicus WAC3373
44 reactions and 7 genes.
The model file names no subsystems; reactions are grouped by the subsystem or pathway that their identifiers have in BiGG, VMH, KEGG or MetaCyc, so a group may be only a fragment of its pathway.

reaction | equation | compartment | EC | gene rule | PMID
ACOAD1f: Acyl-CoA dehydrogenase (butanoyl-CoA) | Butanoyl-CoA + FAD <=> Crotonoyl-CoA + FADH2 | cytosol | 1.3.99.3 | - | -
ECOAH1: 3-hydroxyacyl-CoA dehydratase (3-hydroxybutanoyl-CoA) | (S)-3-Hydroxybutanoyl-CoA <=> Crotonoyl-CoA + H2O | cytosol | 4.2.1.55 | AYW78_RS05350 [WP_027691342_1] | -
ACOAD3f: Acyl-CoA dehydrogenase (octanoyl-CoA) | FAD + Octanoyl-CoA (n-C8:0CoA) <=> FADH2 + Trans-Oct-2-enoyl-CoA | cytosol | 1.3.99.3 | - | -
ECOAH3: 3-hydroxyacyl-CoA dehydratase (3-hydroxyoctanoyl-CoA) | (S)-3-Hydroxyoctanoyl-CoA <=> H2O + Trans-Oct-2-enoyl-CoA | cytosol | 4.2.1.74 | AYW78_RS05350 [WP_027691342_1] | -
ACOAD5f: Acyl-CoA dehydrogenase (dodecanoyl-CoA) | Dodecanoyl-CoA (n-C12:0CoA) + FAD => Trans-Dodec-2-enoyl-CoA + FADH2 | cytosol | 1.3.99.3 | - | -
ECOAH5: 3-hydroxyacyl-CoA dehydratase (3-hydroxydodecanoyl-CoA) | (S)-3-Hydroxydodecanoyl-CoA <=> Trans-Dodec-2-enoyl-CoA + H2O | cytosol | 4.2.1.74 | AYW78_RS05350 [WP_027691342_1] | -
ACOAD6f: Acyl-CoA dehydrogenase (tetradecanoyl-CoA) | FAD + Tetradecanoyl-CoA (n-C14:0CoA) <=> FADH2 + Trans-Tetradec-2-enoyl-CoA | cytosol | 1.3.99.3 | - | -
ECOAH6: 3-hydroxyacyl-CoA dehydratase (3-hydroxytetradecanoyl-CoA) | (S)-3-Hydroxytetradecanoyl-CoA <=> H2O + Trans-Tetradec-2-enoyl-CoA | cytosol | 4.2.1.74 | AYW78_RS05350 [WP_027691342_1] | -
CTECOAI7: 3-cis-2-trans-enoyl-CoA isomerase | Hexadecenoyl-CoA (n-C16:1CoA) <=> Trans-Hexadec-2-enoyl-CoA | cytosol | 5.3.3.8 | - | -
ECOAH7: 3-hydroxyacyl-CoA dehydratase (3-hydroxyhexadecanoyl-CoA) | (S)-3-Hydroxyhexadecanoyl-CoA <=> H2O + Trans-Hexadec-2-enoyl-CoA | cytosol | 4.2.1.74 | AYW78_RS05350 [WP_027691342_1] | -
ACACT1r: Acetyl-CoA C-acetyltransferase | 2 Acetyl-CoA <=> Acetoacetyl-CoA + CoA | cytosol | 2.3.1.9 | AYW78_RS05345 [WP_027691343_1] | -
HACD1: 3-hydroxyacyl-CoA dehydrogenase (acetoacetyl-CoA) | Acetoacetyl-CoA + H+ + NADH <=> (S)-3-Hydroxybutanoyl-CoA + NAD+ | cytosol | 1.1.1.35 | AYW78_RS05350 [WP_027691342_1] | -
HACD1i: 3-hydroxyacyl-CoA dehydrogenase (acetoacetyl-CoA) | (S)-3-Hydroxybutanoyl-CoA + NAD+ => Acetoacetyl-CoA + H+ + NADH | cytosol | 1.1.1.35 | AYW78_RS05350 [WP_027691342_1] | -
KAT1: 3-ketoacyl-CoA thiolase | Acetoacetyl-CoA + CoA => 2 Acetyl-CoA | cytosol | 2.3.1.9 | AYW78_RS05345 [WP_027691343_1] | -
ACACT2r: Acetyl-CoA C-acyltransferase (butanoyl-CoA) (r) | Acetyl-CoA + Butanoyl-CoA <=> 3-Oxohexanoyl-CoA + CoA | cytosol | 2.3.1.9 | AYW78_RS05345 [WP_027691343_1] | -
HACD2: 3-hydroxyacyl-CoA dehydrogenase (3-oxohexanoyl-CoA) | 3-Oxohexanoyl-CoA + H+ + NADH <=> (S)-3-Hydroxyhexanoyl-CoA + NAD+ | cytosol | 1.1.1.35 | AYW78_RS05350 [WP_027691342_1] | -
ECOAH2: 3-hydroxyacyl-CoA dehydratase (3-hydroxyhexanoyl-CoA) | (S)-3-Hydroxyhexanoyl-CoA <=> H2O + Trans-Hex-2-enoyl-CoA | cytosol | 4.2.1.74 | AYW78_RS05350 [WP_027691342_1] | -
HACD2i: 3-hydroxyacyl-CoA dehydrogenase (3-oxohexanoyl-CoA) | (S)-3-Hydroxyhexanoyl-CoA + NAD+ => 3-Oxohexanoyl-CoA + H+ + NADH | cytosol | 1.1.1.35 | AYW78_RS05350 [WP_027691342_1] | -
ACACT3r: Acetyl-CoA C-acyltransferase (hexanoyl-CoA) (r) | Acetyl-CoA + Hexanoyl-CoA (n-C6:0CoA) <=> 3-Oxooctanoyl-CoA + CoA | cytosol | 2.3.1.9 | AYW78_RS05345 [WP_027691343_1] | -
HACD3: 3-hydroxyacyl-CoA dehydrogenase (3-oxooctanoyl-CoA) | 3-Oxooctanoyl-CoA + H+ + NADH <=> (S)-3-Hydroxyoctanoyl-CoA + NAD+ | cytosol | 1.1.1.35 | AYW78_RS05350 [WP_027691342_1] | -
HACD3i: 3-hydroxyacyl-CoA dehydrogenase (3-oxooctanoyl-CoA) | (S)-3-Hydroxyoctanoyl-CoA + NAD+ => 3-Oxooctanoyl-CoA + H+ + NADH | cytosol | 1.1.1.35 | AYW78_RS05350 [WP_027691342_1] | -
ACACT4r: Acetyl-CoA C-acyltransferase (octanoyl-CoA) (r) | Acetyl-CoA + Octanoyl-CoA (n-C8:0CoA) <=> 3-Oxodecanoyl-CoA + CoA | cytosol | 2.3.1.9 | AYW78_RS05345 [WP_027691343_1] | -
HACD4: 3-hydroxyacyl-CoA dehydrogenase (3-oxodecanoyl-CoA) | 3-Oxodecanoyl-CoA + H+ + NADH <=> (S)-3-Hydroxydecanoyl-CoA + NAD+ | cytosol | 1.1.1.35 | AYW78_RS05350 [WP_027691342_1] | -
ECOAH4: 3-hydroxyacyl-CoA dehydratase (3-hydroxydecanoyl-CoA) | (S)-3-Hydroxydecanoyl-CoA <=> Trans-Dec-2-enoyl-CoA + H2O | cytosol | 4.2.1.74 | AYW78_RS05350 [WP_027691342_1] | -
HACD4i: 3-hydroxyacyl-CoA dehydrogenase (3-oxodecanoyl-CoA) | (S)-3-Hydroxydecanoyl-CoA + NAD+ => 3-Oxodecanoyl-CoA + H+ + NADH | cytosol | 1.1.1.35 | AYW78_RS05350 [WP_027691342_1] | -
ACACT6r: Acetyl-CoA C-acyltransferase (dodecanoyl-CoA) (r) | Acetyl-CoA + Dodecanoyl-CoA (n-C12:0CoA) <=> 3-Oxotetradecanoyl-CoA + CoA | cytosol | 2.3.1.9 | AYW78_RS05345 [WP_027691343_1] | -
HACD6: 3-hydroxyacyl-CoA dehydrogenase (3-oxotetradecanoyl-CoA) | 3-Oxotetradecanoyl-CoA + H+ + NADH <=> (S)-3-Hydroxytetradecanoyl-CoA + NAD+ | cytosol | 1.1.1.35 | AYW78_RS05350 [WP_027691342_1] | -
HACD6i: 3-hydroxyacyl-CoA dehydrogenase (3-oxotetradecanoyl-CoA) | (S)-3-Hydroxytetradecanoyl-CoA + NAD+ => 3-Oxotetradecanoyl-CoA + H+ + NADH | cytosol | 1.1.1.35 | AYW78_RS05350 [WP_027691342_1] | -
ACACT7r: Acetyl-CoA C-acyltransferase (tetradecanoyl-CoA) (r) | Acetyl-CoA + Tetradecanoyl-CoA (n-C14:0CoA) <=> 3-Oxohexadecanoyl-CoA + CoA | cytosol | 2.3.1.9 | AYW78_RS05345 [WP_027691343_1] | -
HACD7: 3-hydroxyacyl-CoA dehydrogenase (3-oxohexadecanoyl-CoA) | 3-Oxohexadecanoyl-CoA + H+ + NADH <=> (S)-3-Hydroxyhexadecanoyl-CoA + NAD+ | cytosol | 1.1.1.35 | AYW78_RS05350 [WP_027691342_1] | -
HACD7i: 3-hydroxyacyl-CoA dehydrogenase (3-oxohexadecanoyl-CoA) | (S)-3-Hydroxyhexadecanoyl-CoA + NAD+ => 3-Oxohexadecanoyl-CoA + H+ + NADH | cytosol | 1.1.1.35 | AYW78_RS05350 [WP_027691342_1] | -
ACACT8r: Acetyl-CoA acyltransferase (hexadecanoyl-CoA), (r) | 3-Oxooctadecanoyl-CoA + CoA <=> Acetyl-CoA + Palmitoyl-CoA (n-C16:0CoA) | cytosol | - | AYW78_RS05345 [WP_027691343_1] | -
ACCOAC: Acetyl-CoA carboxylase | Acetyl-CoA + ATP + Bicarbonate => ADP + H+ + Malonyl-CoA + Phosphate | cytosol | 6.4.1.2 | - | -
MCOATA: Malonyl-CoA-ACP transacylase | Acyl carrier protein + Malonyl-CoA <=> CoA + Malonyl-[acyl-carrier protein] | cytosol | 2.3.1.86 | AYW78_RS06290 [WP_027691204_1] | -
KAS14: Beta-ketoacyl-ACP synthase | Acetyl-ACP + H+ + Malonyl-[acyl-carrier protein] => Acyl carrier protein + Acetoacetyl-ACP + CO2 | cytosol | 2.3.1.86 | AYW78_RS06305 [WP_027691201_1] or AYW78_RS04225 [WP_042734153_1] or AYW78_RS04140 [WP_042734158_1] | -
ACOATA: Acetyl-CoA ACP transacylase | Acyl carrier protein + Acetyl-CoA <=> Acetyl-ACP + CoA | cytosol | 2.3.1.86 | AYW78_RS06305 [WP_027691201_1] or AYW78_RS04225 [WP_042734153_1] or AYW78_RS04140 [WP_042734158_1] or AYW78_RS01420 [WP_042734363_1] | -
KAS15: Beta-ketoacyl-ACP synthase (2) | Acetyl-CoA + H+ + Malonyl-[acyl-carrier protein] => Acetoacetyl-ACP + CO2 + CoA | cytosol | 2.3.1.180 | AYW78_RS06305 [WP_027691201_1] or AYW78_RS04225 [WP_042734153_1] or AYW78_RS01420 [WP_042734363_1] | -
MACPD: Malonyl-ACP decarboxylase | H+ + Malonyl-[acyl-carrier protein] => Acetyl-ACP + CO2 | cytosol | 4.1.1.87 | AYW78_RS06305 [WP_027691201_1] or AYW78_RS04225 [WP_042734153_1] | -
ACACT5r: Acetyl-CoA C-acyltransferase (decanoyl-CoA) (r) | 3-Oxododecanoyl-CoA + CoA => Acetyl-CoA + Decanoyl-CoA (n-C10:0CoA) | cytosol | 2.3.1.9 | AYW78_RS05345 [WP_027691343_1] | -
ECOAH8: 3-hydroxyacyl-CoA dehydratase (3-hydroxyoctadecanoyl-CoA) | (S)-3-Hydroxyoctadecanoyl-CoA <=> H2O + Trans-Octadec-2-enoyl-CoA | cytosol | 4.2.1.134 | AYW78_RS05350 [WP_027691342_1] | -
HACD5: 3-hydroxyacyl-CoA dehydrogenase (3-oxododecanoyl-CoA) | 3-Oxododecanoyl-CoA + H+ + NADH <=> (S)-3-Hydroxydodecanoyl-CoA + NAD+ | cytosol | 1.1.1.35 | AYW78_RS05350 [WP_027691342_1] | -
HACD5i: 3-hydroxyacyl-CoA dehydrogenase (3-oxododecanoyl-CoA) | (S)-3-Hydroxydodecanoyl-CoA + NAD+ => 3-Oxododecanoyl-CoA + H+ + NADH | cytosol | 1.1.1.35 | AYW78_RS05350 [WP_027691342_1] | -
HACD8: 3-hydroxyacyl-CoA dehydrogenase (3-oxooctadecanoyl-CoA), peroxisomal | 3-Oxooctadecanoyl-CoA + H+ + NADH <=> (S)-3-Hydroxyoctadecanoyl-CoA + NAD+ | cytosol | 1.1.1.35 | AYW78_RS05350 [WP_027691342_1] | -
HACD8i: 3-hydroxyacyl-CoA dehydrogenase (3-oxooctadecanoyl-CoA) | (S)-3-Hydroxyoctadecanoyl-CoA + NAD+ => 3-Oxooctadecanoyl-CoA + H+ + NADH | cytosol | 1.1.1.35 | AYW78_RS05350 [WP_027691342_1] | -